AGORA2 Lactobacillus gastricus PS3: CoA synthesis
Organism: Lactobacillus gastricus PS3
10 reactions and 9 genes.
Reactions are grouped by the subsystem they have in other AGORA2 strains.

1. 2 dehydropantoate formaldehyde lyase 3 methyl 2 oxobutanoate forming (2DHPL)
   2-Dehydropantoate <=> 3-methyl-2-oxobutanoate + formaldehyde  (cytoplasm)
   Genes: g.24613.CDS.1193
   MetaNetX MNXR7147

2. acyl-carrier protein synthase (ACPS1), EC 2.7.8.7
   apoprotein + CoA => acyl carrier protein + H+ + adenosine 3,5-bismonophosphate(4-)  (cytoplasm)
   Genes: g.24613.CDS.7
   MetaNetX MNXR81542

3. 2-dehydropantoate 2-reductase (DPR), EC 1.1.1.169
   2-Dehydropantoate + H+ + NADPH => NADP+ + (R)-Pantoate  (cytoplasm)
   Genes: 1144300.3.1625.peg or 1144300.3.594.peg

4. Pantothenate Kinase (PNTK), EC 2.7.1.33
   ATP + (R)-Pantothenate => D-4-Phosphopantothenate + ADP + H+  (cytoplasm)
   Genes: 1144300.3.974_7.peg
   Rhea 16376; KEGG R03018; MetaNetX MNXR103050

5. Phosphopantothenate-Cysteine Ligase (PPNCL3), EC 6.3.2.-, 6.3.2.5
   D-4-Phosphopantothenate + ATP + L-cysteine => N-((R)-4-Phosphopantothenoyl)-L-cysteine + AMP + H+ + Diphosphate  (cytoplasm)
   Genes: 1144300.3.peg.1132
   Rhea 25159; KEGG R04230; MetaNetX MNXR103120

6. Phosphopantothenoylcysteine Decarboxylase (PPCDC), EC 4.1.1.36
   N-((R)-4-Phosphopantothenoyl)-L-cysteine + H+ => CO2 + Pantetheine 4-phosphate  (cytoplasm)
   Genes: 1144300.3.1132.peg
   Rhea 16796; KEGG R03269; MetaNetX MNXR103098

7. Phosphopantetheine Adenylyltransferase (Ec 2.7.7.3) (PTPAT)
   ATP + H+ + Pantetheine 4-phosphate => Dephospho-CoA + Diphosphate  (cytoplasm)
   Genes: 1144300.3.1807_15.peg
   MetaNetX MNXR4514

8. Dephospho Coenzyme A Kinase (DPCOAK), EC 2.7.1.24
   ATP + Dephospho-CoA => ADP + CoA + H+  (cytoplasm)
   Genes: 1144300.3.228_12.peg
   Rhea 18248; KEGG R00130; MetaNetX MNXR97762

9. ATP:Pantothenate 4-Phosphotransferase (r0578), EC 2.7.1.33
   ATP + pantetheine <=> ADP + H+ + Pantetheine 4-phosphate  (cytoplasm)
   Genes: 1144300.3.974_7.peg
   MetaNetX MNXR5843

10. (R)-4-Phosphopantothenate:L-Cysteine Ligase Ec:6.3.2.5 (r0671)
   D-4-Phosphopantothenate + CTP + L-cysteine => N-((R)-4-Phosphopantothenoyl)-L-cysteine + CMP + H+ + Diphosphate  (cytoplasm)
   Genes: 1144300.3.1132.peg
   MetaNetX MNXR4400